16S rRNA modification in Sulfurimicrobium lacus skT11

Genome GCF_011764585.1 (Betaproteobacteria); 11 of 16 orthologous groups present.

- RsmA, 16S rRNA A1518 and A1519 N6-dimethyltransferase RsmA/KsgA/DIM1 (COG0030; EC 2.1.1.182): SKTS_RS02610 (WP_173059906.1, 261 aa)
- RsmB, 16S rRNA C967 or C1407 C5-methylase, RsmB/RsmF family (COG0144; EC 2.1.1.176): SKTS_RS00055 (WP_173058542.1, 425 aa), SKTS_RS05685 (WP_173061571.1, 428 aa)
- RsmD, 16S rRNA G966 N2-methylase RsmD (COG0742; EC 2.1.1.171): SKTS_RS17340 (WP_173068052.1, 181 aa)
- RsmE, 16S rRNA U1498 N3-methylase RsmE (COG1385; EC 2.1.1.193): SKTS_RS18205 (WP_173068501.1, 243 aa)
- RsmG, 16S rRNA G527 N7-methylase RsmG (COG0357; EC 2.1.1.170): SKTS_RS18720 (WP_173068737.1, 206 aa)
- RmsH, 16S rRNA C1402 N4-methylase RsmH (COG0275; EC 2.1.1.199): SKTS_RS01840 (WP_173059496.1, 311 aa)
- RsmI, 16S rRNA C1402 (ribose-2'-O) methylase RsmI (COG0313; EC 2.1.1.198): SKTS_RS00670 (WP_280513692.1, 279 aa), SKTS_RS10060 (WP_173064102.1, 250 aa)
- RimM, 16S rRNA maturation factor RimM (COG0806): SKTS_RS16620 (WP_244617523.1, 159 aa)
- RsuA, 16S rRNA U516 or 23S rRNA U2605 pseudouridylate synthase RsuA (COG1187; EC 5.4.99.19): SKTS_RS06230 (WP_173061868.1, 180 aa), SKTS_RS08380 (WP_173063156.1, 235 aa), SKTS_RS08635 (WP_173063291.1, 244 aa), SKTS_RS13390 (WP_244617340.1, 291 aa), SKTS_RS17415 (WP_173068095.1, 247 aa)
- YbeY, 16S rRNA maturation RNase YbeY (COG0319): SKTS_RS02060 (WP_173059589.1, 148 aa)
- RlmE, 16S rRNA U1369 methylase RlmE/FtsJ (COG0293): SKTS_RS16365 (WP_173067512.1, 214 aa)
Not found in this genome: RsmC (COG2813), IMP4 (COG2136), Nop10 (COG2260), Tsr3 (COG2042), GAR1 (COG3277)
